Tricin biosynthesis

Organism: Zea mays ver5
Source: Plant Reactome R-ZMY-9609573; GO: flavonoid biosynthetic process (GO:0009813)

Inferred computationally, by protein orthology, from the curated rice pathway; names of forms and residue numbers follow that pathway's proteins.

Parent pathway: Secondary metabolism

Steps (the source gives no order; links and order are inferred where one step's product is used by another):

Step 1: Desaturation of Naringenin
Reaction: naringenin + 2OG + O2 → apigenin + SUCCA + H2O + CO2
Takes place in: cytosol
Catalysed by: Homologues of CYP93G1, flavone synthase activity (EC 1.14.20.5)
Where:
  naringenin = (S)-naringenin
  2OG = 2-oxoglutarate(2-)
  SUCCA = succinate(2-)
  Homologues of CYP93G1 = any of Zm00001eb238550, Zm00001eb419010, Zm00001eb419040, Zm00001eb089700
Leads to: step 2

Step 2: Conversion of apigenein to luteolin
Reaction: NADPH + apigenin + O2 → H2O + luteolin + NADP+
Takes place in: cytosol
Leads to: step 3

Step 3: Conversion of luteolin to chrysoeriol
Reaction: luteolin + AdoMet → Chrysoeriol + AdoHcy
Takes place in: cytosol
Where:
  AdoMet = S-adenosyl-L-methionine zwitterion
  Chrysoeriol = 4',5,7-trihydroxy-3'-methoxyflavone
  AdoHcy = S-adenosyl-L-homocysteine zwitterion
Leads to: step 4

Step 4: Conversion of chrysoeriol to selgin
Reaction: Chrysoeriol + O2 + NADPH → H2O + Selgin + NADP+
Takes place in: cytosol
Catalysed by: Zm00001eb351260 [endoplasmic reticulum membrane], flavonoid 3'-monooxygenase activity (EC 1.14.14.82)
Where:
  Selgin = 3'-O-methyltricetin
Leads to: step 5

Step 5: Conversion of selgin to tricin
Reaction: Selgin + AdoMet → Tricin + AdoHcy
Takes place in: cytosol
Catalysed by: Zm00001eb172420, obsolete luteolin O-methyltransferase activity (EC 2.1.1.42)
Where:
  Tricin = 3',5'-di-O-methyltricetin

Genes (6): Zm00001eb089700, Zm00001eb172420, Zm00001eb238550, Zm00001eb351260, Zm00001eb419010, Zm00001eb419040